Tryptophan metabolism in Actinomyces odontolyticus ATCC 17982
Subsystem of AGORA2 Actinomyces odontolyticus ATCC 17982, a genome-scale metabolic model of Actinomyces odontolyticus ATCC 17982, version 2.01. It holds 9 reactions and 12 genes.

reaction | equation | compartment | EC | gene rule | PMID
anthranilate synthase | chorismate + L-glutamine -> anthranilate + L-glutamate + H+ + Pyruvate | cytosol | 4.1.3.27 | 411466.7.1242_1.peg or 411466.7.745_2.peg | -
anthranilate phosphoribosyltransferase | anthranilate + 5-Phospho-alpha-D-ribose 1-diphosphate -> Diphosphate + N-(5-Phospho-D-ribosyl)anthranilate | cytosol | 2.4.2.18 | 411466.7.1560_5.peg | -
phosphoribosylanthranilate isomerase | N-(5-Phospho-D-ribosyl)anthranilate <-> 1-(2-Carboxyphenylamino)-1-deoxy-D-ribulose 5-phosphate | cytosol | 5.3.1.24 | 411466.7.1406_7.peg | -
indole-3-glycerol-phosphate synthase | 1-(2-Carboxyphenylamino)-1-deoxy-D-ribulose 5-phosphate + H+ -> C-(3-Indolyl)-glycerol 3-phosphate + CO2 + H2O | cytosol | 4.1.1.48 | 411466.7.1241_9.peg | -
tryptophan synthase (indoleglycerol phosphate) | C-(3-Indolyl)-glycerol 3-phosphate + L-serine -> Glyceraldehyde 3-phosphate + H2O + L-tryptophan | cytosol | 4.2.1.20 | 411466.7.1239_10.peg or 411466.7.1240_11.peg | -
tryptophan transaminase | 2-Oxoglutarate + L-tryptophan <-> L-glutamate + Indolepyruvate | cytosol | 2.6.1.27 | 411466.7.peg.539 | -
tryptophan synthase (indoleglycerol phosphate) | C-(3-Indolyl)-glycerol 3-phosphate -> Glyceraldehyde 3-phosphate + Indole | cytosol | 4.1.2.8, 4.2.1.20 | 411466.7.peg.1239 and 411466.7.peg.1240 | -
tryptophan synthase (indole) | Indole + L-serine -> H2O + L-tryptophan | cytosol | 4.2.1.122, 4.2.1.20 | 411466.7.peg.1239 and 411466.7.peg.1240 | -
anthranilate synthase 2 | chorismate + Ammonium -> anthranilate + H2O + H+ + Pyruvate | cytosol | 4.1.3.27 | 411466.7.peg.1242 and 411466.7.peg.745 | -

Genes: 411466.7.1560_5.peg, 411466.7.1242_1.peg, 411466.7.745_2.peg, 411466.7.peg.1242, 411466.7.peg.745, 411466.7.1241_9.peg, 411466.7.1406_7.peg, 411466.7.1239_10.peg, 411466.7.1240_11.peg, 411466.7.peg.1239, 411466.7.peg.1240, 411466.7.peg.539